A KEGG organism pathway
Organism: Aliisedimentitalea scapharcae (Prokaryotes > Bacteria > Alphaproteobacteria > Aliisedimentitalea)
The steps and any description are KEGG's general ones. This genome's genes are matched to them by orthology.

Reaction sequence 1:
1) Nitrate <=> Nitrite. Nitrite + Acceptor + H2O <=> Nitrate + Reduced acceptor (R00798, EC 1.7.99.-). Catalysed by nitrate reductase / nitrite oxidoreductase, beta subunit: QEZ52_23150; nitrate reductase (cytochrome): napA (QEZ52_14875); nitrate reductase (cytochrome), electron transfer subunit: QEZ52_14860.
* Alternative to step 1: Nitrate => Nitrite. 2 Ferrocytochrome + Nitrate <=> 2 Ferricytochrome + Nitrite + H2O (R03071, EC 1.9.6.1). Catalysed by nitrate reductase (cytochrome): napA.
2) Nitrite => Nitric oxide. Nitric oxide + H2O + Ferricytochrome c <=> Nitrite + Ferrocytochrome c + H+ (R00783, EC 1.7.2.1). Catalysed by nitrite reductase (NO-forming) / hydroxylamine reductase: QEZ52_12985. Alternatively: Nitric oxide + H2O + Oxidized azurin <=> Nitrite + Reduced azurin + H+ (R00785, EC 1.7.2.1). Catalysed by nitrite reductase (NO-forming) / hydroxylamine reductase: QEZ52_12985.
3) Nitric oxide => Nitrous oxide. 2 Nitric oxide + 2 Ferrocytochrome c + 2 H+ <=> Nitrous oxide + 2 Ferricytochrome c + H2O (R00294, EC 1.7.2.5). Catalysed by nitric oxide reductase subunit C: QEZ52_12975; nitric oxide reductase subunit B: QEZ52_12970.
4) Nitrous oxide => Nitrogen. Nitrogen + 2 Ferricytochrome c + H2O <=> Nitrous oxide + 2 Ferrocytochrome c + 2 H+ (R02804, EC 1.7.2.4). Catalysed by nitrous-oxide reductase: nosZ (QEZ52_12920).

Further reactions:
* Nitrate => Nitrite. Nitrate + Hydroquinone <=> Nitrite + Quinone + H2O (R09497, EC 1.7.5.1). Catalysed by nitrate reductase / nitrite oxidoreductase, beta subunit: QEZ52_23150.
* Ammonia => L-Glutamine. ATP + L-Glutamate + Ammonia <=> ADP + Orthophosphate + L-Glutamine (R00253, EC 6.3.1.2). Catalysed by glutamine synthetase: QEZ52_00150, QEZ52_01810, QEZ52_02515, QEZ52_05675, QEZ52_06405, QEZ52_06415, glnA (QEZ52_09355), QEZ52_15595, glnT (QEZ52_19075), QEZ52_22325.
* L-Glutamate <=> Ammonia. L-Glutamate + NAD+ + H2O <=> 2-Oxoglutarate + Ammonia + NADH + H+ (R00243, EC 1.4.1.3). Catalysed by glutamate dehydrogenase (NAD(P)+): QEZ52_13310, QEZ52_20900.
* L-Glutamate <=> Ammonia. L-Glutamate + NADP+ + H2O <=> 2-Oxoglutarate + Ammonia + NADPH + H+ (R00248, EC 1.4.1.13, 1.4.1.3). Catalysed by glutamate dehydrogenase (NAD(P)+): QEZ52_13310, QEZ52_20900; glutamate synthase (NADPH) large chain: gltB (QEZ52_01730); glutamate synthase (NADPH) small chain: QEZ52_01715.
* L-Glutamine => L-Glutamate. 2 L-Glutamate + NADP+ <=> L-Glutamine + 2-Oxoglutarate + NADPH + H+ (R00114, EC 1.4.1.13). Catalysed by glutamate synthase (NADPH) large chain: gltB; glutamate synthase (NADPH) small chain: QEZ52_01715.
* CO2 => HCO3-. HCO3- + H+ <=> CO2 + H2O (R10092, EC 4.2.1.1). Catalysed by carbonic anhydrase: QEZ52_19310.
* Hydroxylamine => Ammonia. Ammonia + NAD+ + H2O <=> Hydroxylamine + NADH + H+ (R00143, EC 1.7.99.1). Catalysed by nitrite reductase (NO-forming) / hydroxylamine reductase: QEZ52_12985.
* 2-Nitropropane => Nitrite. Ethylnitronate + Oxygen + Reduced FMN <=> Acetaldehyde + Nitrite + FMN + H2O (R00025, EC 1.13.12.16). Catalysed by nitronate monooxygenase: QEZ52_11540.

The pathway described above: Nitrogen metabolism - Aliisedimentitalea scapharcae
KEGG pathway asca00910
Class: Metabolism > Energy metabolism

The biological process of the nitrogen cycle is a complex interplay among different microorganisms catalyzing different reactions, where nitrogen is found in various oxidation states ranging from +5 in nitrate to -3 in ammonia. The core nitrogen cycle involves four reduction pathways and two oxidation pathways. Nitrogen fixation is the process of reducing atmospheric molecular nitrogen to ammonia, a biologically useful reduced form incorporated into amino acids and other vital compounds. The ability of fixing atmospheric nitrogen by the nitrogenase enzyme complex is present in restricted prokaryotes (diazotrophs). The other reduction pathways are assimilatory nitrate reduction and dissimilatory nitrate reduction both for conversion to ammonia, and denitrification. Denitrification is a respiration in which nitrate or nitrite is reduced as a terminal electron acceptor under low oxygen or anoxic conditions, producing gaseous nitrogen compounds (N2, NO and N2O) to the atmosphere. The two oxidation pathways are nitrification and anaerobic ammonium oxidation (anammox). Nitrification is the oxidation of ammonia (NH3) with oxygen into nitrite followed by the oxidation of nitrite into nitrate. The first step is performed by ammonia-oxidizing microorganisms (e.g., Nitrosomonas and Nitrosococcus) and the second step by nitrite-oxidizing microorganisms (e.g., Nitrobacter). Anammox is a biochemical process of oxidizing ammonium (NH4+) into dinitrogen gas (N2) using nitrite as an electron acceptor. It occurs in the anammoxosome, a membrane bound compartment inside the cytoplasm, of anammox bacteria (e.g., Planctomycetes).

Modules complete in this genome:
* Denitrification, nitrate => nitrogen (M00529)
